Organism: Moorella thermoacetica DSM 2955, genome GCF_001267435.1 (Clostridia); 8 of 16 orthologous groups of one pathway present.

- GltA, Citrate synthase (COG0372; EC 2.3.3.16): MOTHA_RS05745 (WP_235551388.1, 453 aa)
- AcnA, Aconitase A (COG1048; EC 4.2.1.3): MOTHA_RS09725 (WP_011393382.1, 641 aa)
- LeuB, Isocitrate dehydrogenase (COG0473; EC 1.1.1.42): MOTHA_RS05105 (WP_053094725.1, 335 aa), MOTHA_RS11635 (WP_011393735.1, 357 aa)
- SucD, Succinyl-CoA synthetase, alpha subunit (COG0074; EC 6.2.1.5): MOTHA_RS02105 (WP_011391940.1, 298 aa), MOTHA_RS10965 (WP_011393612.1, 520 aa)
- SucC, Succinyl-CoA synthetase, beta subunit (COG0045; EC 6.2.1.5): MOTHA_RS02095 (WP_011391938.1, 417 aa)
- TtdA, Fumarate hydratase class I, N-terminal domain (COG1951; EC 4.2.1.2): MOTHA_RS11800 (WP_011393766.1, 281 aa)
- FumA, Fumarate hydratase class I, C-terminal domain (COG1838; EC 4.2.1.2): MOTHA_RS11795 (WP_011393765.1, 219 aa)
- Mdh, Malate dehydrogenase (COG0039; EC 1.1.1.37): MOTHA_RS09425 (WP_011393326.1, 317 aa)
Not found in this genome: AcnB (COG1049), Icd (COG0538), IcdM (COG2838), SucA (COG0567), SdhA (COG1053), SdhB/FrdB (COG0479), FumC (COG0114), AllD (COG2055)

Pathway or system: TCA cycle.
